EMBL GEMs Bacillus salsus IBRC M10078: Transport
Organism: Bacillus salsus IBRC M10078
101 reactions and 105 genes.
The model file names no subsystems; reactions are grouped by the subsystem or pathway that their identifiers have in BiGG, VMH, KEGG or MetaCyc, so a group may be only a fragment of its pathway.

1. 2 Phosphoglycolate transport inout via proton symport (2PGLYCt6)
   H+ [extracellular space] + 2-Phosphoglycolate [extracellular space] ⇌ 2-Phosphoglycolate [cytosol] + H+ [cytosol]

2. 3  AMP transport inout via proton symport (3AMPt6)
   3'-AMP [extracellular space] + H+ [extracellular space] ⇌ H+ [cytosol] + 3'-AMP [cytosol]

3. 3  CMP transport in via proton symport (3CMPt6)
   3'-cmp [extracellular space] + H+ [extracellular space] ⇌ H+ [cytosol] + 3'-cmp [cytosol]

4. Guanosine 3  phsophate transport inout via proton symport (3GMPt6)
   3'-GMP [extracellular space] + H+ [extracellular space] ⇌ H+ [cytosol] + 3'-GMP [cytosol]

5. 3  UMP transport in via proton symport (3UMPt6)
   3'-UMP [extracellular space] + H+ [extracellular space] ⇌ H+ [cytosol] + 3'-UMP [cytosol]

6. L arabinitol transport via passive diffusion (ABTt_1)
   L Arabinitol [extracellular space] ⇌ L Arabinitol [cytosol]

7. Acetoin transport via ABC system (ACTNabc)
   ATP [cytosol] + H2O [cytosol] + R Acetoin [extracellular space] → ADP [cytosol] + H+ [cytosol] + Phosphate [cytosol] + R Acetoin [cytosol]

8. Adenosine transport in via proton symport (ADNt2)
   Adenosine [extracellular space] + H+ [extracellular space] → Adenosine [cytosol] + H+ [cytosol]
   Genes: WP_090849280.1

9. Agmatine/putrescine antiporter (periplasm) (AGMPTRCtpp)
   Putrescine [cytosol] + Agmatine [periplasm] ⇌ Agmatine [cytosol] + Putrescine [periplasm]
   Genes: WP_090855486.1

10. L-arabinose transport via ABC system (ARBabc), EC 3.6.3.17
   ATP [cytosol] + H2O [cytosol] + L-Arabinose [extracellular space] → ADP [cytosol] + L-Arabinose [cytosol] + H+ [cytosol] + Phosphate [cytosol]
   Genes: WP_090849326.1 and WP_090849327.1 and WP_090849328.1

11. L-arabinose transport via proton symport (ARBt2r)
   L-Arabinose [extracellular space] + H+ [extracellular space] ⇌ L-Arabinose [cytosol] + H+ [cytosol]
   Genes: WP_090852001.1 or WP_090854432.1

12. Arbutin transport via PEPPyr PTS (ARBTpts)
   Phosphoenolpyruvate [cytosol] + Arbutin [extracellular space] → Arbutin 6-phosphate [cytosol] + Pyruvate [cytosol]
   Genes: WP_090850692.1 and WP_090852470.1 and WP_090856176.1

13. Beta Alanine transport in via proton symport (BALAt2r)
   Beta-Alanine [extracellular space] + H+ [extracellular space] → Beta-Alanine [cytosol] + H+ [cytosol]
   Genes: WP_090855486.1

14. Butanesulfonate transport via ABC system (BUTSabc)
   ATP [cytosol] + H2O [cytosol] + Butanesulfonate [extracellular space] → ADP [cytosol] + H+ [cytosol] + Phosphate [cytosol] + Butanesulfonate [cytosol]

15. Calcium efflux  via ABC system (CA2abc1), EC 3.6.3, 3.6.3.8
   ATP [cytosol] + Calcium [cytosol] + H2O [cytosol] → ADP [cytosol] + H+ [cytosol] + Phosphate [cytosol] + Calcium [extracellular space]
   Genes: WP_090850388.1

16. Cadmium transport out via ABC system (CD2abc1), EC 3.6.3.46
   ATP [cytosol] + Cadmium [cytosol] + H2O [cytosol] → ADP [cytosol] + H+ [cytosol] + Phosphate [cytosol] + Cadmium [extracellular space]
   Genes: WP_090858143.1

17. Oligo-cellulose (6) transport via ABC system (CEL6abc)
   ATP [cytosol] + H2O [cytosol] + Cellulose (n=6 repeating units) [extracellular space] → ADP [cytosol] + H+ [cytosol] + Phosphate [cytosol] + Cellulose (n=6 repeating units) [cytosol]

18. Choline transport via ABC system (CHLabc)
   ATP [cytosol] + H2O [cytosol] + Choline [extracellular space] → ADP [cytosol] + Choline [cytosol] + H+ [cytosol] + Phosphate [cytosol]
   Genes: WP_090853145.1 and WP_090854602.1

19. Chloride transport via proton antiport (2:1) (periplasm) (CLt3r_2)
   H+ [cytosol] + 2 Chloride [extracellular space] ⇌ 2 Chloride [cytosol] + H+ [extracellular space]

20. Cobalt transport via ABC system (COabc)
   ATP [cytosol] + H2O [cytosol] + Co2+ [extracellular space] → ADP [cytosol] + Co2+ [cytosol] + H+ [cytosol] + Phosphate [cytosol]
   Genes: (WP_090854697.1 and WP_090854700.1) or (WP_090858939.1 and WP_090858942.1 and WP_090858945.1)

21. Cytosine transport in via proton symport (CSNt2)
   Cytosine [extracellular space] + H+ [extracellular space] → Cytosine [cytosol] + H+ [cytosol]
   Genes: WP_090853546.1

22. Copper export via ATPase (Cut1), EC 3.6.3.4
   ATP [cytosol] + Cu2+ [cytosol] + H2O [cytosol] → ADP [cytosol] + H+ [cytosol] + Phosphate [cytosol] + Cu2+ [extracellular space]
   Genes: WP_090858178.1 or WP_090858731.1 or WP_090858765.1

23. Cytidine transport in via proton symport (CYTDt2)
   Cytidine [extracellular space] + H+ [extracellular space] → Cytidine [cytosol] + H+ [cytosol]
   Genes: WP_090849280.1 or WP_090856389.1

24. D-alanine transport via proton symport (DALAt2r)
   D-Alanine [extracellular space] + H+ [extracellular space] ⇌ D-Alanine [cytosol] + H+ [cytosol]
   Genes: WP_090855521.1

25. Dextrin transport in via proton symport (DEXTRINt2)
   H+ [extracellular space] + Dextrin [extracellular space] → H+ [cytosol] + Dextrin [cytosol]

26. Dipeptide transport via ABC system  cgly (DIPEPabc15)
   ATP [cytosol] + H2O [cytosol] + Cys-Gly [extracellular space] → ADP [cytosol] + Cys-Gly [cytosol] + H+ [cytosol] + Phosphate [cytosol]
   Genes: WP_090851149.1 and WP_090851152.1 and WP_090851155.1 and WP_090851158.1

27. Iron (II) transport via ABC system (FE2abc)
   ATP [cytosol] + H2O [cytosol] + Fe2+ [extracellular space] → ADP [cytosol] + Fe2+ [cytosol] + H+ [cytosol] + Phosphate [cytosol]
   Genes: WP_090854799.1

28. Iron  III  dicitrate transport via ABC system (FEDCabc)
   ATP [cytosol] + H2O [cytosol] + 2 Citrate [extracellular space] + Fe3+ [extracellular space] → ADP [cytosol] + 2 Citrate [cytosol] + Fe3+ [cytosol] + H+ [cytosol] + Phosphate [cytosol]
   Genes: WP_090858572.1 and WP_090858574.1 and WP_090858577.1

29. Formate transport in via proton symport (FORt2)
   Formate [extracellular space] + H+ [extracellular space] → Formate [cytosol] + H+ [cytosol]
   Genes: WP_090856123.1

30. D-fructose transport via PEP:Pyr PTS (FRUpts)
   Phosphoenolpyruvate [cytosol] + D-Fructose [extracellular space] → D-Fructose 1-phosphate [cytosol] + Pyruvate [cytosol]
   Genes: WP_090854498.1 or (WP_090850692.1 and WP_090852470.1 and WP_090854498.1)

31. Fumarate reversible transport via symport (FUMt2r)
   Fumarate [extracellular space] + H+ [extracellular space] ⇌ Fumarate [cytosol] + H+ [cytosol]
   Genes: WP_090851370.1

32. D galactose transport in via proton symport (GALt2)
   D-Galactose [extracellular space] + H+ [extracellular space] → D-Galactose [cytosol] + H+ [cytosol]
   Genes: WP_090854432.1

33. D-galacturonate transport via proton symport, reversible (GALURt2r)
   D-Galacturonate [extracellular space] + H+ [extracellular space] ⇌ D-Galacturonate [cytosol] + H+ [cytosol]

34. D gluconate transport via proton symport (GLCNt2ir)
   H+ [extracellular space] + D Gluconate [extracellular space] → H+ [cytosol] + D Gluconate [cytosol]
   Genes: WP_090849372.1

35. D-gluconate transport via proton symport, reversible (GLCNt2r)
   D-Gluconate [extracellular space] + H+ [extracellular space] ⇌ D-Gluconate [cytosol] + H+ [cytosol]
   Genes: WP_090849372.1

36. D-glucose transport via PEP:Pyr PTS (GLCpts)
   Phosphoenolpyruvate [cytosol] + D-Glucose [extracellular space] → D-Glucose 6-phosphate [cytosol] + Pyruvate [cytosol]
   Genes: WP_090850692.1 and WP_090850696.1 and WP_090852470.1

37. D-glucuronate transport via proton symport, reversible (GLCURt2r)
   D-Glucuronate [extracellular space] + H+ [extracellular space] ⇌ D-Glucuronate [cytosol] + H+ [cytosol]

38. L-glutamate transport via ABC system (GLUabc), EC 3.6.3.21
   ATP [cytosol] + H2O [cytosol] + L-Glutamate [extracellular space] → ADP [cytosol] + L-Glutamate [cytosol] + H+ [cytosol] + Phosphate [cytosol]
   Genes: WP_090854745.1 and WP_090854749.1

39. L glutamate transport via proton symport  reversible (GLUt2r)
   L-Glutamate [extracellular space] + H+ [extracellular space] ⇌ L-Glutamate [cytosol] + H+ [cytosol]
   Genes: WP_090851370.1

40. Glucan transport via ATP transporter (GLUCAN2abc)
   ATP [cytosol] + H2O [cytosol] + Beta-1,3/1,4-glucan (Barley, n=6, Glc beta1->3,4 Glc) [extracellular space] → ADP [cytosol] + H+ [cytosol] + Phosphate [cytosol] + Beta-1,3/1,4-glucan (Barley, n=6, Glc beta1->3,4 Glc) [cytosol]

41. Glucan transport via ATP transporter (GLUCANabc)
   ATP [cytosol] + H2O [cytosol] + Beta-1,3/1,4-glucan (Barley, n=4, Glc beta1->3,4 Glc) [extracellular space] → ADP [cytosol] + H+ [cytosol] + Phosphate [cytosol] + Beta-1,3/1,4-glucan (Barley, n=4, Glc beta1->3,4 Glc) [cytosol]

42. Na+/glutamate symport (GLUt4)
   L-Glutamate [extracellular space] + Sodium [extracellular space] → L-Glutamate [cytosol] + Sodium [cytosol]
   Genes: WP_090851370.1 or WP_090855997.1 or WP_090856295.1

43. Glycine transport via ABC system (GLYabcpp)
   ATP [cytosol] + H2O [cytosol] + Glycine [periplasm] → ADP [cytosol] + Glycine [cytosol] + H+ [cytosol] + Phosphate [cytosol]
   Genes: WP_090859319.1 and WP_090859321.1 and WP_090859323.1 and WP_090859370.1

44. Glycine betaine transport via ABC system (GLYBabc)
   ATP [cytosol] + H2O [cytosol] + Glycine betaine [extracellular space] → ADP [cytosol] + Glycine betaine [cytosol] + H+ [cytosol] + Phosphate [cytosol]
   Genes: (WP_090853145.1 and WP_090854602.1) or (WP_090853143.1 and WP_090856975.1 and WP_090858594.1) or (WP_090858608.1 and WP_090858611.1 and WP_090858614.1)

45. Glycine betaine transport via proton symport, reversible (GLYBt2r)
   Glycine betaine [extracellular space] + H+ [extracellular space] ⇌ Glycine betaine [cytosol] + H+ [cytosol]
   Genes: WP_090853532.1 or WP_090858602.1

46. Sn-Glycerol 3-phosphate transport via ABC system (GLYC3Pabc), EC 3.6.3.20
   ATP [cytosol] + H2O [cytosol] + Glycerol 3-phosphate [extracellular space] → ADP [cytosol] + Glycerol 3-phosphate [cytosol] + H+ [cytosol] + Phosphate [cytosol]
   Genes: WP_090855566.1 and WP_090855569.1 and WP_090855578.1

47. Hexadecanoate transport via proton symport (HDCAt2pp)
   H+ [periplasm] + Hexadecanoate (n-C16:0) [periplasm] → H+ [cytosol] + Hexadecanoate (n-C16:0) [cytosol]
   Genes: WP_090857949.1

48. Mercury transport (HGt)
   Hg2+ [extracellular space] ⇌ Hg2+ [cytosol]
   Genes: WP_090858175.1

49. L histidine reversible transport via proton symport (HISt2r)
   H+ [extracellular space] + L-Histidine [extracellular space] ⇌ H+ [cytosol] + L-Histidine [cytosol]
   Genes: WP_090855486.1

50. Hydroquinone transport inout via proton symport (HQNt6)
   H+ [extracellular space] + Hydroquinone [extracellular space] ⇌ H+ [cytosol] + Hydroquinone [cytosol]

51. L isoleucine reversible transport via proton symport (ILEt2r)
   H+ [extracellular space] + L-Isoleucine [extracellular space] ⇌ H+ [cytosol] + L-Isoleucine [cytosol]
   Genes: WP_090849407.1 or WP_090851926.1

52. Inosine transport in via proton symport (INSt2)
   H+ [extracellular space] + Inosine [extracellular space] → H+ [cytosol] + Inosine [cytosol]
   Genes: WP_090849280.1

53. Inositol transport in via proton symport (INSTt2)
   H+ [extracellular space] + Myo-Inositol [extracellular space] ⇌ H+ [cytosol] + Myo-Inositol [cytosol]

54. Potassium transport via uniport (facilitated diffusion) (Kt1)
   Potassium [extracellular space] → Potassium [cytosol]
   Genes: WP_090859442.1

55. Lactose transport via PEP:Pyr PTS (LACpts)
   Phosphoenolpyruvate [cytosol] + Lactose [extracellular space] → Pyruvate [cytosol] + Lactose-6-phosphate [cytosol]

56. Lactose transport via ABC system (import) (LCTSabc)
   ATP [cytosol] + H2O [cytosol] + Lactose [extracellular space] → ADP [cytosol] + H+ [cytosol] + Lactose [cytosol] + Phosphate [cytosol]
   Genes: WP_090849699.1 and WP_090849703.1 and WP_090850104.1

57. L leucine reversible transport via proton symport (LEUt2r)
   H+ [extracellular space] + L-Leucine [extracellular space] ⇌ H+ [cytosol] + L-Leucine [cytosol]
   Genes: WP_090849407.1 or WP_090851926.1

58. L-leucine transport in via sodium symport (LEUt4rpp)
   L-Leucine [periplasm] + Sodium [periplasm] ⇌ L-Leucine [cytosol] + Sodium [cytosol]

59. Laminoribiose transport via ABC-transporter (LMN2abc)
   ATP [cytosol] + H2O [cytosol] + Laminaribiose [extracellular space] → ADP [cytosol] + H+ [cytosol] + Phosphate [cytosol] + Laminaribiose [cytosol]

60. L lysine transport out via proton antiport reversible (LYSt3r)
   L-Lysine [cytosol] + H+ [extracellular space] → H+ [cytosol] + L-Lysine [extracellular space]
   Genes: WP_090849852.1 or WP_090855977.1

61. Malate HNa lactate antiporter (MALt10)
   L-Lactate [cytosol] + Sodium [cytosol] + 2 H+ [extracellular space] + L-Malate [extracellular space] → 2 H+ [cytosol] + L-Malate [cytosol] + L-Lactate [extracellular space] + Sodium [extracellular space]
   Genes: WP_090858327.1

62. L malate reversible transport via proton symport (MALt2r)
   H+ [extracellular space] + L-Malate [extracellular space] ⇌ H+ [cytosol] + L-Malate [cytosol]
   Genes: WP_090851370.1

63. Maltose transport via ABC system (MALTabc), EC 3.6.3.19
   ATP [cytosol] + H2O [cytosol] + Maltose [extracellular space] → ADP [cytosol] + H+ [cytosol] + Maltose [cytosol] + Phosphate [cytosol]
   Genes: WP_090850925.1 and WP_090850927.1 and WP_090850929.1

64. MALTHPabc
   ATP [cytosol] + H2O [cytosol] + Maltoheptaose [extracellular space] → ADP [cytosol] + H+ [cytosol] + Maltoheptaose [cytosol] + Phosphate [cytosol]

65. L-methionine transport via ABC system (METabc)
   ATP [cytosol] + H2O [cytosol] + L-Methionine [extracellular space] → ADP [cytosol] + H+ [cytosol] + L-Methionine [cytosol] + Phosphate [cytosol]
   Genes: WP_090858266.1 and WP_090858269.1 and WP_090858270.1

66. L methionine S oxide transport via ABC system (METSabc)
   ATP [cytosol] + H2O [cytosol] + L Methionine S oxide [extracellular space] → ADP [cytosol] + H+ [cytosol] + Phosphate [cytosol] + L Methionine S oxide [cytosol]
   Genes: WP_090858266.1 and WP_090858269.1 and WP_090858270.1

67. L methionine R oxide transport via ABC system (METSRabc)
   ATP [cytosol] + H2O [cytosol] + L methionine R oxide [extracellular space] → ADP [cytosol] + H+ [cytosol] + Phosphate [cytosol] + L methionine R oxide [cytosol]
   Genes: WP_090858266.1 and WP_090858269.1 and WP_090858270.1

68. Magnesium transport in/out via permease (no H+) (MGt5)
   Magnesium [extracellular space] → Magnesium [cytosol]
   Genes: WP_090850986.1 or WP_090854954.1

69. Manganese transport via ABC system (MNabc), EC 3.6.3.35
   ATP [cytosol] + H2O [cytosol] + Mn2+ [extracellular space] → ADP [cytosol] + H+ [cytosol] + Mn2+ [cytosol] + Phosphate [cytosol]
   Genes: WP_090859295.1 or (WP_090855134.1 and WP_090855137.1)

70. Mannitol transport via PEP:Pyr PTS (MNLpts)
   Phosphoenolpyruvate [cytosol] + D-Mannitol [extracellular space] → D-Mannitol 1-phosphate [cytosol] + Pyruvate [cytosol]
   Genes: WP_090850692.1 and WP_090852470.1 and WP_090857037.1

71. Sodium proton antiporter (H:NA is 2) (NAt3_2)
   Sodium [cytosol] + 2 H+ [extracellular space] → 2 H+ [cytosol] + Sodium [extracellular space]
   Genes: WP_090852263.1

72. Ammonia ireversible transport (periplasm) (NH4tpp_1)
   H+ [periplasm] + Ammonium [periplasm] → H+ [cytosol] + Ammonium [cytosol]
   Genes: WP_090854076.1

73. Nitrate transport in via proton symport (NO3t2)
   H+ [extracellular space] + Nitrate [extracellular space] → H+ [cytosol] + Nitrate [cytosol]
   Genes: WP_090850878.1

74. O-antigen unit (O5) translocase (OAO5t3pp)
   H+ [periplasm] + Undecaprenyl diphosphate galactose-rhamnose-mannose-abequose-acetyl [cytosol] → H+ [cytosol] + Undecaprenyl diphosphate galactose-rhamnose-mannose-abequose-acetyl [periplasm]

75. O-antigen unit (O5) translocase (OAO5t3ex)
   Undecaprenyl diphosphate galactose-rhamnose-mannose-abequose-acetyl [periplasm] → Undecaprenyl diphosphate galactose-rhamnose-mannose-abequose-acetyl [extracellular space]

76. Pdima translocase (PDIMAT)
   Phthiocerol dimycocerosate A (Mtb) [cytosol] → Phthiocerol dimycocerosate A (Mtb) [extracellular space]

77. L phenylalanine reversible transport via proton symport (PHEt2r)
   H+ [extracellular space] + L-Phenylalanine [extracellular space] ⇌ H+ [cytosol] + L-Phenylalanine [cytosol]
   Genes: WP_090855486.1

78. Phosphate transport via ABC system (PIabc), EC 3.6.3.27
   ATP [cytosol] + H2O [cytosol] + Phosphate [extracellular space] → ADP [cytosol] + H+ [cytosol] + 2 Phosphate [cytosol]
   Genes: WP_090855175.1 and WP_090855178.1 and WP_090855181.1 and WP_090855461.1

79. Phosphate transport in/out via three Na+ symporter (PIt7)
   3 Sodium [extracellular space] + Phosphate [extracellular space] → 3 Sodium [cytosol] + Phosphate [cytosol]
   Genes: WP_090855051.1 or WP_090855157.1

80. L-proline transport via ABC system (PROabc)
   ATP [cytosol] + H2O [cytosol] + L-Proline [extracellular space] → ADP [cytosol] + H+ [cytosol] + Phosphate [cytosol] + L-Proline [cytosol]
   Genes: (WP_090853145.1 and WP_090854602.1) or (WP_090853143.1 and WP_090856975.1 and WP_090858594.1)

81. Raffinose transport in via proton symport (RAFFINt2)
   H+ [extracellular space] + Raffinose [extracellular space] → H+ [cytosol] + Raffinose [cytosol]

82. Sulfate transport in via proton symport (SO4t2)
   H+ [extracellular space] + Sulfate [extracellular space] → H+ [cytosol] + Sulfate [cytosol]
   Genes: WP_090851679.1 or WP_090858800.1

83. Sulfur diffusion (St)
   Sulfur [extracellular space] ⇌ Sulfur [cytosol]
   Genes: none (spontaneous)

84. Sucrose transport via PEP:Pyr PTS (SUCpts)
   Phosphoenolpyruvate [cytosol] + Sucrose [extracellular space] → Pyruvate [cytosol] + Sucrose 6-phosphate [cytosol]
   Genes: WP_090850784.1 or (WP_090850692.1 and WP_090852470.1 and WP_090856476.1)

85. Thymidine transport in via proton symport (THMDt2)
   H+ [extracellular space] + Thymidine [extracellular space] → H+ [cytosol] + Thymidine [cytosol]
   Genes: WP_090849280.1 or WP_090856389.1

86. Thymine transport inout via proton symport (THMt6)
   H+ [extracellular space] + Thymine [extracellular space] ⇌ H+ [cytosol] + Thymine [cytosol]

87. L tryptophan reversible transport via proton symport (TRPt2r)
   H+ [extracellular space] + L-Tryptophan [extracellular space] ⇌ H+ [cytosol] + L-Tryptophan [cytosol]
   Genes: WP_090854566.1 or WP_090855486.1

88. L tyrosine reversible transport via proton symport (TYRt2r)
   H+ [extracellular space] + L-Tyrosine [extracellular space] ⇌ H+ [cytosol] + L-Tyrosine [cytosol]
   Genes: WP_090855486.1

89. Uracil transport in via proton symport (URAt2)
   H+ [extracellular space] + Uracil [extracellular space] → H+ [cytosol] + Uracil [cytosol]
   Genes: WP_090849656.1 or WP_090853114.1

90. L valine reversible transport via proton symport (VALt2r)
   H+ [extracellular space] + L-Valine [extracellular space] ⇌ H+ [cytosol] + L-Valine [cytosol]
   Genes: WP_090849407.1 or WP_090851926.1

91. Xylotriose ABC transport (XYL3abc)
   ATP [cytosol] + H2O [cytosol] + Xylotriose [extracellular space] → ADP [cytosol] + H+ [cytosol] + Phosphate [cytosol] + Xylotriose [cytosol]

92. D-xylose transport via ABC system (XYLabc)
   ATP [cytosol] + H2O [cytosol] + D-Xylose [extracellular space] → ADP [cytosol] + H+ [cytosol] + Phosphate [cytosol] + D-Xylose [cytosol]
   Genes: WP_090849616.1 and WP_090860001.1 and WP_090860003.1

93. Oligo-xylan ABC transport (XYLANabc)
   ATP [cytosol] + H2O [cytosol] + Xylan (4 backbone units, 1 glcur side chain) [extracellular space] → ADP [cytosol] + H+ [cytosol] + Phosphate [cytosol] + Xylan (4 backbone units, 1 glcur side chain) [cytosol]

94. Xylobiose ABC transport (XYLBabc)
   ATP [cytosol] + H2O [cytosol] + Xylobiose [extracellular space] → ADP [cytosol] + H+ [cytosol] + Phosphate [cytosol] + Xylobiose [cytosol]

95. D-xylose transport in via proton symport (XYLt2)
   H+ [extracellular space] + D-Xylose [extracellular space] → H+ [cytosol] + D-Xylose [cytosol]
   Genes: WP_090854432.1

96. Zinc transport via ABC system (ZNabc), EC 3.6.3.5
   ATP [cytosol] + H2O [cytosol] + Zinc [extracellular space] → ADP [cytosol] + H+ [cytosol] + Phosphate [cytosol] + Zinc [cytosol]
   Genes: WP_090859295.1 or (WP_090855134.1 and WP_090855137.1)

97. Nitrite transport in via proton symport, reversible (NO2t2r)
   H+ [extracellular space] + Nitrite [extracellular space] ⇌ H+ [cytosol] + Nitrite [cytosol]
   Genes: WP_090852410.1 or WP_090857979.1

98. Nitrite transport out via proton antiport (NO2t3)
   Nitrite [cytosol] + H+ [extracellular space] → H+ [cytosol] + Nitrite [extracellular space]
   Genes: WP_090857979.1

99. Nitrate transport in via nitrite antiport (NO3t7)
   Nitrite [cytosol] + Nitrate [extracellular space] → Nitrate [cytosol] + Nitrite [extracellular space]
   Genes: WP_090850878.1 or WP_090852410.1

100. D-ribose transport via ABC system (RIBabc), EC 3.6.3.17
   ATP [cytosol] + H2O [cytosol] + D-Ribose [extracellular space] → ADP [cytosol] + H+ [cytosol] + Phosphate [cytosol] + D-Ribose [cytosol]
   Genes: WP_090857043.1 and WP_090857046.1 and WP_090857048.1 and WP_090857345.1

101. D ribose transport out via ABC system (RIBabc1)
   ATP [cytosol] + H2O [cytosol] + D-Ribose [cytosol] → ADP [cytosol] + H+ [cytosol] + Phosphate [cytosol] + D-Ribose [extracellular space]

Genes: WP_090849280.1, WP_090855486.1, WP_090849326.1, WP_090849327.1, WP_090849328.1, WP_090852001.1, WP_090854432.1, WP_090850692.1, WP_090852470.1, WP_090856176.1, WP_090850388.1, WP_090858143.1, WP_090853145.1, WP_090854602.1, WP_090854697.1, WP_090854700.1, WP_090858939.1, WP_090858942.1, WP_090858945.1, WP_090853546.1, WP_090858178.1, WP_090858731.1, WP_090858765.1, WP_090856389.1, WP_090855521.1, WP_090851149.1, WP_090851152.1, WP_090851155.1, WP_090851158.1, WP_090854799.1, WP_090858572.1, WP_090858574.1, WP_090858577.1, WP_090856123.1, WP_090854498.1, WP_090851370.1, WP_090849372.1, WP_090850696.1, WP_090854745.1, WP_090854749.1, WP_090855997.1, WP_090856295.1, WP_090859319.1, WP_090859321.1, WP_090859323.1, WP_090859370.1, WP_090853143.1, WP_090856975.1, WP_090858594.1, WP_090858608.1, WP_090858611.1, WP_090858614.1, WP_090853532.1, WP_090858602.1, WP_090855566.1, WP_090855569.1, WP_090855578.1, WP_090857949.1, WP_090858175.1, WP_090849407.1, WP_090851926.1, WP_090859442.1, WP_090849699.1, WP_090849703.1, WP_090850104.1, WP_090849852.1, WP_090855977.1, WP_090858327.1, WP_090850925.1, WP_090850927.1, WP_090850929.1, WP_090858266.1, WP_090858269.1, WP_090858270.1, WP_090850986.1, WP_090854954.1, WP_090859295.1, WP_090855134.1, WP_090855137.1, WP_090857037.1, WP_090852263.1, WP_090854076.1, WP_090852410.1, WP_090857979.1, WP_090850878.1, WP_090855175.1, WP_090855178.1, WP_090855181.1, WP_090855461.1, WP_090855051.1, WP_090855157.1, WP_090857043.1, WP_090857046.1, WP_090857048.1, WP_090857345.1, WP_090851679.1, WP_090858800.1, WP_090850784.1, WP_090856476.1, WP_090854566.1, WP_090849656.1, WP_090853114.1, WP_090849616.1, WP_090860001.1, WP_090860003.1